A KEGG organism pathway
Organism: Flavobacterium psychrophilum CSF259-93 (Prokaryotes > Bacteria > Bacteroidota > Flavobacterium)
Projected from a reference pathway through KEGG orthologs, so not all of it need apply to this organism.

Reaction sequence 1:
Step 1: 5-Phospho-alpha-D-ribose 1-diphosphate <=> 1-(5-Phospho-D-ribosyl)-ATP. 1-(5-Phospho-D-ribosyl)-ATP + Diphosphate <=> ATP + 5-Phospho-alpha-D-ribose 1-diphosphate (R01071, EC 2.4.2.17). Catalysed by ATP phosphoribosyltransferase: FPSM_01360.
Step 2: 1-(5-Phospho-D-ribosyl)-ATP => Phosphoribosyl-AMP. 1-(5-Phospho-D-ribosyl)-ATP + H2O <=> Phosphoribosyl-AMP + Diphosphate (R04035, EC 3.6.1.31). Catalysed by phosphoribosyl-AMP cyclohydrolase / phosphoribosyl-ATP pyrophosphohydrolase: FPSM_01353.
Step 3: Phosphoribosyl-AMP => 5-(5-Phospho-D-ribosylaminoformimino)-1-(5-phosphoribosyl)-imidazole-4-carboxamide. Phosphoribosyl-AMP + H2O <=> 5-(5-Phospho-D-ribosylaminoformimino)-1-(5-phosphoribosyl)-imidazole-4-carboxamide (R04037, EC 3.5.4.19). Catalysed by phosphoribosyl-AMP cyclohydrolase / phosphoribosyl-ATP pyrophosphohydrolase: FPSM_01353.
Step 4: 5-(5-Phospho-D-ribosylaminoformimino)-1-(5-phosphoribosyl)-imidazole-4-carboxamide <=> N-(5'-Phospho-D-1'-ribulosylformimino)-5-amino-1-(5''-phospho-D-ribosyl)-4-imidazolecarboxamide (R04640, EC 5.3.1.16). Catalysed by phosphoribosylformimino-5-aminoimidazole carboxamide ribotide isomerase: FPSM_01355.
Step 5: N-(5'-Phospho-D-1'-ribulosylformimino)-5-amino-1-(5''-phospho-D-ribosyl)-4-imidazolecarboxamide => D-erythro-1-(Imidazol-4-yl)glycerol 3-phosphate. N-(5'-Phospho-D-1'-ribulosylformimino)-5-amino-1-(5''-phospho-D-ribosyl)-4-imidazolecarboxamide + L-Glutamine <=> D-erythro-1-(Imidazol-4-yl)glycerol 3-phosphate + 1-(5'-Phosphoribosyl)-5-amino-4-imidazolecarboxamide + L-Glutamate (R04558, EC 4.3.2.10). Catalysed by imidazole glycerol-phosphate synthase subunit HisF: FPSM_01354; imidazole glycerol-phosphate synthase subunit HisH: FPSM_01356.
Step 6: D-erythro-1-(Imidazol-4-yl)glycerol 3-phosphate => 3-(Imidazol-4-yl)-2-oxopropyl phosphate. D-erythro-1-(Imidazol-4-yl)glycerol 3-phosphate <=> 3-(Imidazol-4-yl)-2-oxopropyl phosphate + H2O (R03457, EC 4.2.1.19). Catalysed by imidazoleglycerol-phosphate dehydratase / histidinol-phosphatase: FPSM_01357.
Step 7: 3-(Imidazol-4-yl)-2-oxopropyl phosphate <=> L-Histidinol phosphate. L-Histidinol phosphate + 2-Oxoglutarate <=> 3-(Imidazol-4-yl)-2-oxopropyl phosphate + L-Glutamate (R03243, EC 2.6.1.9). Catalysed by histidinol-phosphate aminotransferase: FPSM_01358.
Step 8: L-Histidinol phosphate => L-Histidinol. L-Histidinol phosphate + H2O <=> L-Histidinol + Orthophosphate (R03013, EC 3.1.3.15). Catalysed by imidazoleglycerol-phosphate dehydratase / histidinol-phosphatase: FPSM_01357.
Step 9: L-Histidinol => L-Histidinal. L-Histidinol + NAD+ <=> L-Histidinal + NADH + H+ (R03012, EC 1.1.1.23). Catalysed by histidinol dehydrogenase: FPSM_01359.
Step 10: L-Histidinal => L-Histidine. L-Histidinal + H2O + NAD+ <=> L-Histidine + NADH + H+ (R01163, EC 1.1.1.23). Catalysed by histidinol dehydrogenase: FPSM_01359.

Reaction sequence 2 (genes listed for only part of it):
Step 1: L-Histidine => Urocanate. L-Histidine <=> Urocanate + Ammonia (R01168, EC 4.3.1.3). Catalysed by histidine ammonia-lyase: FPSM_01539, FPSM_02408.
Step 2: Urocanate => 4-Imidazolone-5-propanoate. 4-Imidazolone-5-propanoate <=> Urocanate + H2O (R02914, EC 4.2.1.49). Catalysed by urocanate hydratase: FPSM_00838.
Step 3: 4-Imidazolone-5-propanoate => N-Formimino-L-glutamate. 4-Imidazolone-5-propanoate + H2O <=> N-Formimino-L-glutamate (R02288, EC 3.5.2.7). Catalysed by imidazolonepropionase: FPSM_01022.
Step 4: N-Formimino-L-glutamate => N-Formyl-L-glutamate. Reaction R02286. No gene is listed for this step.
Step 5: N-Formyl-L-glutamate => L-Glutamate. Reaction R00525. No gene is listed for this step.
  Alternative to steps 4-5: N-Formimino-L-glutamate => L-Glutamate. N-Formimino-L-glutamate + H2O <=> L-Glutamate + Formamide (R02285, EC 3.5.3.8). Catalysed by formiminoglutamase: FPSM_01106.

Further reactions:
  Imidazole-4-acetaldehyde => Imidazole-4-acetate. Imidazole-4-acetaldehyde + NAD+ + H2O <=> Imidazole-4-acetate + NADH + H+ (R04065, EC 1.2.1.3). Catalysed by aldehyde dehydrogenase (NAD+): FPSM_01484.

Compounds on the reference map, across all species:
L-Glutamate; 2-Oxoglutarate; L-Aspartate; 5-Phospho-alpha-D-ribose 1-diphosphate; L-Histidine; Carnosine; Histamine; N-Formimino-L-glutamate; Urocanate; L-Histidinol; N-Formyl-L-aspartate; N-Formyl-L-glutamate; L-Histidinol phosphate; N(pi)-Methyl-L-histidine; beta-Alanyl-N(pi)-methyl-L-histidine; 3-(Imidazol-4-yl)-2-oxopropyl phosphate; L-Histidinal; 1-(5-Phospho-D-ribosyl)-ATP; Phosphoribosyl-AMP; Imidazole-4-acetate; Imidazol-5-yl-pyruvate; N-Formimino-L-aspartate; 4-Imidazolone-5-propanoate; 1-(5-Phosphoribosyl)imidazole-4-acetate; D-erythro-1-(Imidazol-4-yl)glycerol 3-phosphate; 1-(5'-Phosphoribosyl)-5-amino-4-imidazolecarboxamide; 5-(5-Phospho-D-ribosylaminoformimino)-1-(5-phosphoribosyl)-imidazole-4-carboxamide; N-(5'-Phospho-D-1'-ribulosylformimino)-5-amino-1-(5''-phospho-D-ribosyl)-4-imidazolecarboxamide; N-Methylhistamine; Imidazole-4-acetaldehyde; (1-Ribosylimidazole)-4-acetate; 4-Imidazolone-5-acetate; 4-(beta-Acetylaminoethyl)imidazole; Hydantoin-5-propionate; Imidazole lactate; Ergothioneine; Thiourocanic acid; 4-Oxoglutaramate; Hercynine; Methylimidazole acetaldehyde; Methylimidazoleacetic acid; N-Carbamyl-L-glutamate; Isoglutamine; Formylisoglutamine; Dihydrourocanate; S-(Hercyn-2-yl)-L-cysteine S-oxide; gamma-L-Glutamyl-S-(hercyn-2-yl)-L-cysteine S-oxide

This pathway is Histidine metabolism - Flavobacterium psychrophilum CSF259-93.
KEGG pathway fpc00340
Class: Metabolism > Amino acid metabolism

Modules complete in this genome:
  Histidine biosynthesis, PRPP => histidine (M00026)
  Histidine degradation, histidine => N-formiminoglutamate => glutamate (M00045)

Related pathways:
  Pentose phosphate pathway; Purine metabolism; Alanine, aspartate and glutamate metabolism
